Glycerophospholipid metabolism in Duganella rivi

Class: Membrane lipid metabolism. Proteins placed by automatic annotation (unreviewed entries).

Member: glycerol-3-phosphate dehydrogenase [NAD(P)(+)] (EC 1.1.1.94); glycerol-3-phosphate dehydrogenase (NAD(+)) (EC 1.1.1.8). Genes: gpsA (GTP45_20650, A0A7X4KCI5)
  sn-glycerol 3-phosphate + NAD(+) = dihydroxyacetone phosphate + NADH + H(+) [RHEA:11092]
  sn-glycerol 3-phosphate + NADP(+) = dihydroxyacetone phosphate + NADPH + H(+) [RHEA:11096]
